MapMan bin: Coenzyme metabolism > NAD/NADP biosynthesis > NAD kinase
Species: Capsicum annuum
Database: MapMan bin assignment (PLAZA 5.0)
Identifier: 7.9.5
Parent bin: Coenzyme metabolism > NAD/NADP biosynthesis

Genes assigned to this bin (3):
- CAN.G375.51
- CAN.G531.6
- CAN.G821.1
